Organic cation transport

Organism: Caenorhabditis elegans
Source: Reactome R-CEL-549127; GO: amine transport (GO:0015837)

Inferred computationally, by protein orthology, from the curated human pathway; names of forms and residue numbers follow that pathway's proteins.

Part of: SLC-mediated transmembrane transport

Evidence (PubMed): 7989337, 12883891

Steps (the source gives no order; links and order are inferred where one step's product is used by another):

Step 1: OCT1 transports organic cations out of hepatic cells
Inputs: OCT1 substrates [cytosol]
Outputs: OCT1 substrates [extracellular region]
Enzyme or catalyst: OCT1 [plasma membrane], transmembrane transporter activity
Where:
  OCT1 substrates = any of ADR, DA, Gu, Hist, MTF, SPM, SPN, TMAM, MPP, MNA, ASP, QN
  ADR = (R)-adrenaline(1+)
  DA = dopaminium(1+)
  Gu = guanidinium
  Hist = histaminium
  MTF = metformin(1+)
  SPM = spermidine(3+)
  SPN = spermine(4+)
  TMAM = tetramethylammonium
  MPP = N-methyl-4-phenylpyridinium
  MNA = 1-methylnicotinamide
  ASP = 4-[4-(dimethylamino)styryl]-N-methylpyridinium iodide
  QN = quinine
  OCT1 = any of Homologues of SLC22A1, Homologues of SLC22A2
  Homologues of SLC22A1 = any of A0A0K3AWD3(1-554), A0A238UKL7(1-554), str-176(1-554), SLC22A1 (F17C11.12), SLC22A1 (C06H5.6), oat-1, SLC22A1 (K11D9.3), SLC22A1 (F45E10.2), SLC22A1 (Y57G11C.23), SLC22A1 (F23F12.3/F23F12.1), SLC22A1 (F32H5.4), SLC22A1 (ZK892.3), SLC22A1 (B0252.3), SLC22A1 (C44C10.3), SLC22A1 (C46C2.2), suex-2, pes-23(1-554), SLC22A1 (T22F7.1), oct-2, SLC22A1 (F23F12.13), SLC22A1 (B0361.11), SLC22A1 (Y66D12A.13), SLC22A1 homologue Q9BKR9, oct-1, SLC22A1 (T12B3.2), SLC22A1 (Y51A2D.18)
  Homologues of SLC22A2 = any of A0A0K3AWD3(1-555), A0A238UKL7(1-555), str-176(1-555), SLC22A2 (F17C11.12), SLC22A2 (C06H5.6), oat-1, SLC22A2 (K11D9.3), SLC22A2 (F45E10.2), SLC22A2 (Y57G11C.23), SLC22A2 (F23F12.3/F23F12.1), SLC22A2 (F32H5.4), SLC22A2 (ZK892.3), SLC22A2 (B0252.3), SLC22A2 (C44C10.3), SLC22A2 (C46C2.2), suex-2, pes-23(1-555), SLC22A2 (T22F7.1), oct-2, SLC22A2 (F23F12.13), SLC22A2 (B0361.11), SLC22A2 (Y66D12A.13), SLC22A2 homologue Q9BKR9, oct-1, SLC22A2 (T12B3.2), SLC22A2 (Y51A2D.18)
Evidence (PubMed): 9655880, 9260930
Next: step 2

Step 2: OCT1 transports organic cations into hepatic cells
Inputs: OCT1 substrates [extracellular region]
Outputs: OCT1 substrates [cytosol]
Enzyme or catalyst: OCT1 [plasma membrane], transmembrane transporter activity
Evidence (PubMed): 9655880, 9260930
Next: step 1

Step 3: OCT3 mediates renal clearance of organic cations
Inputs: OCT3 substrates [cytosol]
Outputs: OCT3 substrates [extracellular region]
Enzyme or catalyst: Homologues of SLC22A3 [plasma membrane], transmembrane transporter activity
Where:
  OCT3 substrates = any of Gu, TMAM, MPP, Procainamide, CLON, IMIP, DESI
  CLON = clonidine
  IMIP = imipramine
  DESI = desipramine
  Homologues of SLC22A3 = any of A0A0K3AWD3(1-556), A0A238UKL7(1-556), str-176(1-556), SLC22A3 (F17C11.12), SLC22A3 (C06H5.6), oat-1, SLC22A3 (K11D9.3), SLC22A3 (F45E10.2), SLC22A3 (Y57G11C.23), SLC22A3 (F23F12.3/F23F12.1), SLC22A3 (F32H5.4), SLC22A3 (ZK892.3), SLC22A3 (B0252.3), SLC22A3 (C44C10.3), SLC22A3 (C46C2.2), suex-2, pes-23(1-556), SLC22A3 (T22F7.1), oct-2, SLC22A3 (F23F12.13), SLC22A3 (B0361.11), SLC22A3 (Y66D12A.13), SLC22A3 homologue Q9BKR9, oct-1, SLC22A3 (T12B3.2), SLC22A3 (Y51A2D.18)
Evidence (PubMed): 10966924, 10196521
Next: step 4

Step 4: OCT3 mediates renal uptake of organic cations
Inputs: OCT3 substrates [extracellular region]
Outputs: OCT3 substrates [cytosol]
Enzyme or catalyst: Homologues of SLC22A3 [plasma membrane], transmembrane transporter activity
Evidence (PubMed): 10966924, 10196521
Next: step 3

Step 5: OCT2 mediates tubular secretion of organic cations in the kidney
Inputs: OCT2 substrates [cytosol]
Outputs: OCT2 substrates [extracellular region]
Enzyme or catalyst: SLC22A1,SLC22A2 [plasma membrane], transmembrane transporter activity
Where:
  OCT2 substrates = any of ADR, Cho, DA, Hist, MTF, NAd, TMAM, MPP, MNA, ASP, 5HT, AGM, CIM, CREAT, Oxaliplatin, Gu
  Cho = choline
  NAd = (R)-noradrenaline(1+)
  5HT = serotonin(1+)
  AGM = agmatinium(2+)
  CIM = cimetidine [Guide to Pharmacology:1231]
  CREAT = creatinine
  SLC22A1,SLC22A2 = any of Homologues of SLC22A2, Homologues of SLC22A1
Evidence (PubMed): 9260930, 16788146
Next: step 6

Step 6: OCT2 mediates tubular uptake of organic cations in the kidney
Inputs: OCT2 substrates [extracellular region]
Outputs: OCT2 substrates [cytosol]
Enzyme or catalyst: SLC22A1,SLC22A2 [plasma membrane], transmembrane transporter activity
Evidence (PubMed): 9260930, 16788146
Next: step 5

Step 7: SLC22A4, 5,15,16 cotransport CAR, Na+ from extracellular region to cytosol
Inputs: Na+ [extracellular region] + CAR [extracellular region]
Outputs: CAR [cytosol] + Na+ [cytosol]
Enzyme or catalyst: SLC22A4, 5,15,16 [plasma membrane], carnitine transmembrane transporter activity
Where:
  CAR = (R)-carnitine
  SLC22A4, 5,15,16 = any of Homologues of SLC22A16, Homologues of SLC22A5, Homologues of SLC22A15, Homologues of SLC22A4
  Homologues of SLC22A16 = any of A0A0K3AWD3(1-577), A0A238UKL7(1-577), str-176(1-577), SLC22A16 (F17C11.12), SLC22A16 (C06H5.6), oat-1, SLC22A16 (K11D9.3), SLC22A16 (F45E10.2), SLC22A16 (Y57G11C.23), SLC22A16 (F23F12.3/F23F12.1), SLC22A16 (F32H5.4), SLC22A16 (ZK892.3), SLC22A16 (B0252.3), SLC22A16 (C44C10.3), SLC22A16 (C46C2.2), suex-2, pes-23(1-577), SLC22A16 (T22F7.1), oct-2, SLC22A16 (F23F12.13), SLC22A16 (B0361.11), SLC22A16 (Y66D12A.13), SLC22A16 homologue Q9BKR9, oct-1, SLC22A16 (T12B3.2), SLC22A16 (Y51A2D.18)
  Homologues of SLC22A5 = any of A0A0K3AWD3(1-557), A0A238UKL7(1-557), str-176(1-557), SLC22A5 (F17C11.12), SLC22A5 (C06H5.6), oat-1, SLC22A5 (K11D9.3), SLC22A5 (F45E10.2), SLC22A5 (Y57G11C.23), SLC22A5 (F23F12.3/F23F12.1), SLC22A5 (F32H5.4), SLC22A5 (ZK892.3), SLC22A5 (B0252.3), SLC22A5 (C44C10.3), SLC22A5 (C46C2.2), suex-2, pes-23(1-557), SLC22A5 (T22F7.1), oct-2, SLC22A5 (F23F12.13), SLC22A5 (B0361.11), SLC22A5 (Y66D12A.13), SLC22A5 homologue Q9BKR9, oct-1, SLC22A5 (T12B3.2), SLC22A5 (Y51A2D.18)
  Homologues of SLC22A15 = any of A0A0K3AWD3(1-547), A0A238UKL7(1-547), str-176(1-547), SLC22A15 (F17C11.12), SLC22A15 (C06H5.6), oat-1, SLC22A15 (K11D9.3), SLC22A15 (F45E10.2), SLC22A15 (Y57G11C.23), SLC22A15 (F23F12.3/F23F12.1), SLC22A15 (F32H5.4), SLC22A15 (ZK892.3), SLC22A15 (B0252.3), SLC22A15 (C44C10.3), SLC22A15 (C46C2.2), suex-2, pes-23(1-547), SLC22A15 (T22F7.1), oct-2, SLC22A15 (F23F12.13), SLC22A15 (B0361.11), SLC22A15 (Y66D12A.13), SLC22A15 homologue Q9BKR9, oct-1, SLC22A15 (T12B3.2), SLC22A15 (Y51A2D.18)
  Homologues of SLC22A4 = any of SLC22A4 homologue Q9BKR9, oct-1
Evidence (PubMed): 15107849, 12372408, 12384147, 10072434, 12089149, 9685390

Step 8: SLC25A26 exchanges cytosolic AdoMet for mitochondrial AdoHcy
Inputs: SAM [cytosol] + SAH [mitochondrial matrix]
Outputs: SAH [cytosol] + SAM [mitochondrial matrix]
Enzyme or catalyst: slc-25A26 [mitochondrial inner membrane], S-adenosyl-L-methionine transmembrane transporter activity
Where:
  SAM = S-adenosyl-L-methionine zwitterion
  SAH = S-adenosyl-L-homocysteine zwitterion
Evidence (PubMed): 26522469, 14674884
Follows, from another pathway: MAT1A multimers transfer Ado from ATP to L-Met (in Sulfur amino acid metabolism)
Leads on, in another pathway, to: COQ3 methylates DHDB (in Ubiquinol biosynthesis); COQ3 methylates DeMQ10H2 (in Ubiquinol biosynthesis); COQ5 methylates MDMQ10H2 (in Ubiquinol biosynthesis)

Step 9: SLC22A4 cotransports ERGT, Na+ from extracellular region to cytosol
Inputs: Na+ [extracellular region] + ERGT [extracellular region]
Outputs: ERGT [cytosol] + Na+ [cytosol]
Enzyme or catalyst: Homologues of SLC22A4 [plasma membrane], secondary active transmembrane transporter activity
Inhibitors (-): RUNX1 (rnt-1) [plasma membrane]
Where:
  ERGT = ergothioneine(1+)
Evidence (PubMed): 15184985, 15795384, 14608356

Step 10: SLC22A18 exchanges extracellular organic cations for cytosolic H+
Inputs: H+ [cytosol] + SLC22A18 substrates [extracellular region]
Outputs: H+ [extracellular region] + SLC22A18 substrates [cytosol]
Enzyme or catalyst: SLC22A18 (C53B4.3) [plasma membrane], xenobiotic transmembrane transporter activity
Where:
  SLC22A18 substrates = any of CQ, quinidine
  CQ = chloroquine [Guide to Pharmacology:5535]
  quinidine = quinidine [Guide to Pharmacology:2342]
Evidence (PubMed): 9744804, 9520460

Genes (29): A0A0K3AWD3, A0A238UKL7, B0252.3, B0361.11, C06H5.6, C44C10.3, C46C2.2, C53B4.3, F17C11.12, F23F12.13, F23F12.3/F23F12.1, F32H5.4, F45E10.2, K11D9.3, Q9BKR9, T12B3.2, T22F7.1, Y51A2D.18, Y57G11C.23, Y66D12A.13, ZK892.3, oat-1, oct-1, oct-2, pes-23, rnt-1, slc-25A26, str-176, suex-2